KDO(2)-lipid A biosynthesis in Neisseria sicca ATCC 29256

Class: Glycolipid biosynthesis. Proteins placed by automatic annotation (unreviewed entries).

Other members. Genes: acpP (NEISICOT_03101, C6M976)
